FMN biosynthesis in Candidatus Nitrosotenuis cloacae

Class: Cofactor biosynthesis. Proteins placed by automatic annotation (unreviewed entries).

Sub-pathway: FMN from riboflavin (CTP route)
Step 1 of 1: CTP-dependent riboflavin kinase (EC 2.7.1.161). Genes: SU86_009025 (A0A3G1B8J8)
  riboflavin + CTP = CDP + FMN + H(+) [RHEA:25021]
